Nitrate reduction (assimilation) in Leptospira fletcheri

Class: Nitrogen metabolism. Proteins placed by automatic annotation (unreviewed entries).

Other members. Genes: EHO60_01540 (A0A4R9GLS8)
